Pathway: RNA degradation - Sphingobacterium multivorum
KEGG pathway smui03018
Organism: Sphingobacterium multivorum (Prokaryotes > Bacteria > Bacteroidota > Sphingobacterium)
The steps and any description are KEGG's general ones. This genome's genes are matched to them by orthology.
Class: Genetic Information Processing > Folding, sorting and degradation

[Genes]
eno (I6J00_08045): phosphopyruvate hydratase [K01689; EC 4.2.1.11]
pnp (I6J00_20555): polyribonucleotide nucleotidyltransferase [K00962; EC 2.7.7.8]
I6J00_04910: DEAD/DEAH box helicase [K11927; EC 5.6.2.7]
I6J00_06645: DEAD/DEAH box helicase [K11927; EC 5.6.2.7]
I6J00_11840: DEAD/DEAH box helicase [K11927; EC 5.6.2.7]
I6J00_21065: DEAD/DEAH box helicase [K11927; EC 5.6.2.7]
I6J00_07190: DEAD/DEAH box helicase [K11927; EC 5.6.2.7]
rnr (I6J00_12700): ribonuclease R [K12573; EC 3.1.13.1]
I6J00_24380: DEAD/DEAH box helicase [K05592; EC 5.6.2.7]
recQ (I6J00_04925): DNA helicase RecQ [K03654; EC 5.6.2.4]
I6J00_22350: RecQ family ATP-dependent DNA helicase [K03654; EC 5.6.2.4]
rho (I6J00_25130): transcription termination factor Rho [K03628]
rny (I6J00_00460): ribonuclease Y [K18682; EC 3.1.-.-]
pfkA (I6J00_05735): 6-phosphofructokinase [K00850; EC 2.7.1.11]
pfkA (I6J00_15435): 6-phosphofructokinase [K00850; EC 2.7.1.11]
dnaK (I6J00_14670): molecular chaperone DnaK [K04043]
groL (I6J00_19130): chaperonin GroEL [K04077; EC 5.6.1.7]
ppk1 (I6J00_00245): polyphosphate kinase 1 [K00937; EC 2.7.4.1]
ppk1 (I6J00_16070): polyphosphate kinase 1 [K00937; EC 2.7.4.1]
ppk2 (I6J00_04985): polyphosphate kinase 2 [K22468; EC 2.7.4.34]
I6J00_13870: HD domain-containing protein [K00970; EC 2.7.7.19]
